Oxidative phosphorylation in Haemonchus contortus

Class: Energy metabolism. Proteins placed by automatic annotation (unreviewed entries).

Member: cytochrome-c oxidase (EC 7.1.1.9). Genes: cox-1 (G5EN69), cox1 (A0A068J200)
  4 Fe(II)-[cytochrome c] + O2 + 8 H(+)(in) = 4 Fe(III)-[cytochrome c] + 2 H2O + 4 H(+)(out) [RHEA:11436]
Other members. Genes: A0A7I4XWD7, A0A7I4XWL6, A0A7I4Y0I2, A0A7I4YAS8, A0A7I4YD93, A0A7I4YDG5
